MapMan bin: metal handling > binding, chelation and storage
Species: Eucalyptus grandis
Database: MapMan bin assignment (MapMan 3, Phytozome 201)
Identifier: 15.2
Parent bin: metal handling

Genes assigned to this bin (39):
EUGRSUZ_C04124, EUGRSUZ_G00244, EUGRSUZ_G00245, EUGRSUZ_G01861, EUGRSUZ_H00438, EUGRSUZ_K00045, EUGRSUZ_K02961, EUGRSUZ_L01652, EUGRSUZ_L01653, LOC104414670, LOC104414890, LOC104415580, LOC104416196, LOC104419042, LOC104420857, LOC104421725, LOC104422496, LOC104426470, LOC104426504, LOC104428248, LOC104432775, LOC104434028, LOC104436265, LOC104436533, LOC104436619,
LOC104438305, LOC104440902, LOC104441307, LOC104445004, LOC104449165, LOC104453728, LOC104454107, LOC104454419, LOC104456288, LOC104456630, XM_030624118.1, XM_030628776.1, XM_030629909.1, XM_030641290.1
